419474.10 (emmamglass/ProbioticsAndWomensHealth): Glycerophospholipid metabolism
Organism: Brucella haematophila
27 reactions and 29 genes.
The model file names no subsystems; reactions are grouped by the subsystem or pathway that their identifiers have in BiGG, VMH, KEGG or MetaCyc, so a group may be only a fragment of its pathway.
Identifiers like aym:YM304_37040 are KEGG genes, often of other species, which seem to stand in for this genome's matching genes.

1. L-2-Lysophosphatidylethanolamine aldehydohydrolase (rxn02450_c), EC 3.1.1.5
   L-1-Lysophosphatidylethanolamine + H2O <-> Glycerophosphoethanolamine + Carboxylic acid + H+  (cytosol)
   Genes: aym:YM304_37040 or dal:Dalk_2094

2. 1-Acyl-sn-glycero-3-phosphoethanolamine aldehydohydrolase (rxn06375_c), EC 3.1.1.5
   L-2-Lysophosphatidylethanolamine + H2O <-> Carboxylic acid + H+ + Glycerophosphoethanolamine  (cytosol)
   Genes: aym:YM304_37040 or dal:Dalk_2094

3. 2-Lysophosphatidylcholine Acylhydrolase (rxn15666_c), EC 3.1.1.5
   2-Lysolecithin + H2O <-> Carboxylic acid + H+ + Glycerophosphocholine  (cytosol)
   Genes: aym:YM304_37040 or dal:Dalk_2094

4. 2-Acyl-sn-glycero-3-phosphocholine acylhydrolase (rxn15365_c), EC 3.1.1.5
   3-Lysolecithin + H2O <-> Glycerophosphocholine + H+ + Fatty acid  (cytosol)
   Genes: aym:YM304_37040 or dal:Dalk_2094

5. Sn-Glycero-3-Phosphocholine Glycerophosphohydrolase (rxn33398_c), EC 3.1.4.2, 3.1.4.46
   H2O + Glycerophosphocholine -> H+ + Glycerol-3-phosphate + Choline  (cytosol)
   Genes: glp:Glo7428_3320 or moc:BB934_08215 or och:CES85_2636 or paih:ASL14_02500

6. RXN-6841 (rxn28327_c), EC 1.1.5.3, 1.1.99.5
   Glycerol-3-phosphate + FAD <-> Glycerone-phosphate + FADH2  (cytosol)
   Genes: babr:DO74_1668 or oan:Oant_2461 or ccl:Clocl_3405

7. 1.1.1.8-RXN (rxn37873_c), EC 1.1.1.94
   NAD + Glycerol-3-phosphate <-> NADH + H+ + Glycerone-phosphate  (cytosol)
   Genes: bvl:BF3285c1_0982

8. Glycerol-3-Phosphate Dehydrogenase (Nad(P)+)-(Nadp) (rxn31786_c), EC 1.1.1.94
   NADP + Glycerol-3-phosphate <-> NADPH + H+ + Glycerone-phosphate  (cytosol)
   Genes: bvl:BF3285c1_0982

9. CDPdiacylglycerol:sn-glycerol-3-phosphate 3-phosphatidyltransferase (rxn06045_c), EC 2.7.8.5
   Glycerol-3-phosphate + CDP-diacylglycerol <-> Phosphatidylglycerophosphate + CMP + H+  (cytosol)
   Genes: oan:Oant_2882

10. Phosphatidylglycerophosphate phosphohydrolase (rxn06080_c), EC 3.1.3.27
   H2O + Phosphatidylglycerophosphate <-> Phosphate + Phosphatidylglycerol  (cytosol)
   Genes: bme:BMEI1212

11. Cdp-Diacylglycerol:Phosphatidylglycerol 3-Phosphatidyltransferase (rxn06081_c), EC 2.7.8.-
   CDP-diacylglycerol + Phosphatidylglycerol <-> Cardiolipin + CMP + H+  (cytosol)
   Genes: oan:Oant_2590

12. cardiolipin synthase (rxn07267_c), EC 2.7.8.-
   2 Phosphatidylglycerol <-> Glycerol + Cardiolipin  (cytosol)
   Genes: xph:XppCFBP6546_13635 or oan:Oant_1323

13. CTP:sn-glycerol-3-phosphate cytidylyltransferase (rxn00621_c), EC 2.7.7.39
   CTP + Glycerol-3-phosphate <-> PPi + CDPglycerol  (cytosol)

14. Phosphatidylcholine phosphatidohydrolase (rxn05963_c), EC 3.1.4.4
   H2O + Lecithin <-> H+ + Choline + 1,2-diacyl-sn-glycerol 3-phosphate  (cytosol)
   Genes: pve:UC34_13150

15. CDP-diacylglycerol:choline O-phosphatidyltransferase (rxn06971_c), EC 2.7.8.24
   Choline + CDP-diacylglycerol <-> CMP + H+ + Lecithin  (cytosol)
   Genes: oan:Oant_3634

16. S-Adenosyl-L-Methionine:Phosphatidyl-N-Dimethylethanolamine N-Methyltransferase (rxn32753_c), EC 2.1.1.71
   Phosphatidyl-N-dimethylethanolamine + S-Adenosyl-L-methionine <-> Lecithin + S-Adenosyl-homocysteine + H+  (cytosol)
   Genes: bsui:BSSP1_I1926 or bcee:V568_102271 or vsp:VS_2431

17. S-Adenosyl-L-methionine:phosphatidylethanolamine N-methyltransferase (rxn06091_c), EC 2.1.1.17
   Phosphatidylethanolamine + S-Adenosyl-L-methionine <-> Phosphatidyl-N-methylethanolamine + S-Adenosyl-homocysteine + H+  (cytosol)
   Genes: bsui:BSSP1_I1926 or bcee:V568_102271 or vsp:VS_2431

18. Phosphatidyl-N-Methylethanolamine N-Methyltransferase (rxn33063_c), EC 2.1.1.71
   S-Adenosyl-L-methionine + Phosphatidyl-N-methylethanolamine <-> S-Adenosyl-homocysteine + H+ + Phosphatidyl-N-dimethylethanolamine  (cytosol)
   Genes: bsui:BSSP1_I1926 or bcee:V568_102271 or vsp:VS_2431

19. S-adenosylmethionine:diacylglycerylhomoserine N-methyltransferase (diacylglyceryl-N,N,N-trimethylhomoserine-forming) (rxn15943_c)
   3 S-Adenosyl-L-methionine + DGHS <-> DGTS + 3 S-Adenosyl-homocysteine + 3 H+  (cytosol)
   Genes: oan:Oant_1727

20. CTP:phosphatidate cytidyltransferase (rxn06043_c), EC 2.7.7.41
   1,2-diacyl-sn-glycerol 3-phosphate + CTP <-> CDP-diacylglycerol + PPi  (cytosol)
   Genes: ppud:DW66_4891 or spib:G8759_14440 or oan:Oant_2034 or och:CES85_5418

21. Phosphatidylethanolamine phosphatidohydrolase (rxn06086_c), EC 3.1.4.4
   H2O + Phosphatidylethanolamine <-> H+ + Aminoethanol + 1,2-diacyl-sn-glycerol 3-phosphate  (cytosol)
   Genes: pve:UC34_13150

22. Glycerophosphodiester phosphodiesterase (Glycerophosphoethanolamine) (rxn29959_c), EC 3.1.4.2, 3.1.4.46
   H2O + Glycerophosphoethanolamine -> H+ + Glycerol-3-phosphate + Aminoethanol  (cytosol)
   Genes: glp:Glo7428_3320 or moc:BB934_08215 or och:CES85_2636 or paih:ASL14_02500

23. Geranylgeranyl Diphosphate:Sn-3-O-(Geranylgeranyl)Glycerol 1-Phosphate Geranylgeranyltransferase (rxn03114_c), EC 2.5.1.42
   Geranylgeranyl diphosphate + sn-3-O-(Geranylgeranyl)glycerol 1-phosphate -> 2,3-Bis-O-(geranylgeranyl)glycerol 1-phosphate + PPi + H+  (cytosol)
   Genes: alus:STSP2_00942

24. S-adenosyl-L-methionine:1,2-diacyl-sn-glycerol 3-amino-3-carboxypropyltransferase (rxn15942_c)
   1,2-Diacyl-sn-glycerol + S-Adenosyl-L-methionine <-> DGHS + H+ + 5-Methylthioadenosine  (cytosol)
   Genes: oan:Oant_1728

25. Phsophatidyl-L-serine carboxy-lyase (rxn06090_c), EC 4.1.1.65
   H+ + ps_BS <-> CO2 + Phosphatidylethanolamine  (cytosol)
   Genes: oan:Oant_0556

26. CDPethanolamine:1,2-diacylglycerol ethanolaminephosphotransferase (rxn06092_c), EC 2.7.8.1
   CDPethanolamine + 1,2-Diacyl-sn-glycerol <-> CMP + H+ + Phosphatidylethanolamine  (cytosol)

27. Ethanolamine-Phosphate Phosphate-Lyase (Deaminating; Acetaldehyde-Forming) (rxn00538_c), EC 4.2.3.2
   Phosphoethanolamine + H2O -> Phosphate + NH3 + Acetaldehyde  (cytosol)
   Genes: thin:CRN91_00395